Protoheme biosynthesis in Phycicoccus endophyticus

Class: Porphyrin-containing compound metabolism. Proteins placed by automatic annotation (unreviewed entries).

Member: coproporphyrinogen III oxidase (coproporphyrin-forming) (EC 1.3.3.15). Genes: hemG (H9L10_06535, A0A7G9R4T2)
  coproporphyrinogen III + 3 O2 = coproporphyrin III + 3 H2O2 [RHEA:43436]
Member: coproporphyrin ferrochelatase (EC 4.99.1.9). Genes: cpfC (H9L10_06690, A0A7G9R4V7)
  Fe-coproporphyrin III + 2 H(+) = coproporphyrin III + Fe(2+) [RHEA:49572]
